One subsystem of EMBL GEMs Pluralibacter gergoviae FB2, a genome-scale metabolic model of Pluralibacter gergoviae FB2: 3 reactions and 5 genes.
The model file names no subsystems; reactions are grouped by the subsystem or pathway that their identifiers have in BiGG, VMH, KEGG or MetaCyc, so a group may be only a fragment of its pathway.

- ATP + (R)-Glycerate → 3-Phospho-D-glycerate + ADP + H+ in the cytosol. Glycerate kinase (EC 2.7.1.31), encoded by WP_043082577.1.
- Glyoxylate + H+ + NADH → Glycolate + NAD+ in the cytosol. Glycolate dehydrogenase (NAD) (EC 1.1.1.79), encoded by WP_043081029.1 or WP_043081610.1 or WP_043083037.1 or WP_043084604.1.
- Glyoxylate + H+ + NADPH → Glycolate + NADP+ in the cytosol. Glycolate dehydrogenase (NADP) (EC 1.1.1.79), encoded by WP_043081029.1 or WP_043081610.1 or WP_043084604.1.

Genes: WP_043082577.1, WP_043081029.1, WP_043081610.1, WP_043083037.1, WP_043084604.1

Subsystem: Glyoxylate Metabolism